Fatty acid degradation - Ferrovum myxofaciens
KEGG pathway fmy00071
Organism: Ferrovum myxofaciens (Prokaryotes > Bacteria > Betaproteobacteria > Ferrovum)
The steps and any description are KEGG's general ones. This genome's genes are matched to them by orthology.
Class: Metabolism > Lipid metabolism

Reactions:
* (S)-3-Hydroxyhexadecanoyl-CoA <=> 3-Oxopalmitoyl-CoA. (S)-3-Hydroxyhexadecanoyl-CoA + NAD+ <=> 3-Oxopalmitoyl-CoA + NADH + H+ (R04737, EC 1.1.1.35). Catalysed by 3-hydroxyacyl-CoA dehydrogenase: HO273_01830.
* 3-Oxopalmitoyl-CoA <=> Tetradecanoyl-CoA + Acetyl-CoA. Tetradecanoyl-CoA + Acetyl-CoA <=> CoA + 3-Oxopalmitoyl-CoA (R03991, EC 2.3.1.16). Catalysed by acetyl-CoA acyltransferase: HO273_01825.
* (S)-3-Hydroxytetradecanoyl-CoA <=> 3-Oxotetradecanoyl-CoA. (S)-3-Hydroxytetradecanoyl-CoA + NAD+ <=> 3-Oxotetradecanoyl-CoA + NADH (R04739, EC 1.1.1.35). Catalysed by 3-hydroxyacyl-CoA dehydrogenase: HO273_01830.
* 3-Oxotetradecanoyl-CoA <=> Lauroyl-CoA + Acetyl-CoA. Lauroyl-CoA + Acetyl-CoA <=> CoA + 3-Oxotetradecanoyl-CoA (R03858, EC 2.3.1.16). Catalysed by acetyl-CoA acyltransferase: HO273_01825.
* (S)-3-Hydroxydodecanoyl-CoA <=> 3-Oxododecanoyl-CoA. (S)-3-Hydroxydodecanoyl-CoA + NAD+ <=> 3-Oxododecanoyl-CoA + NADH + H+ (R04741, EC 1.1.1.35). Catalysed by 3-hydroxyacyl-CoA dehydrogenase: HO273_01830.
* 3-Oxododecanoyl-CoA <=> Decanoyl-CoA + Acetyl-CoA. Decanoyl-CoA + Acetyl-CoA <=> CoA + 3-Oxododecanoyl-CoA (R04742, EC 2.3.1.16). Catalysed by acetyl-CoA acyltransferase: HO273_01825.
* (S)-Hydroxydecanoyl-CoA <=> 3-Oxodecanoyl-CoA. (S)-Hydroxydecanoyl-CoA + NAD+ <=> 3-Oxodecanoyl-CoA + NADH + H+ (R04743, EC 1.1.1.35). Catalysed by 3-hydroxyacyl-CoA dehydrogenase: HO273_01830.
* 3-Oxodecanoyl-CoA <=> Octanoyl-CoA + Acetyl-CoA. Octanoyl-CoA + Acetyl-CoA <=> CoA + 3-Oxodecanoyl-CoA (R03778, EC 2.3.1.16). Catalysed by acetyl-CoA acyltransferase: HO273_01825.
* (S)-3-Hydroxyoctanoyl-CoA <=> 3-Oxooctanoyl-CoA. (S)-3-Hydroxyoctanoyl-CoA + NAD+ <=> 3-Oxooctanoyl-CoA + NADH + H+ (R04745, EC 1.1.1.35). Catalysed by 3-hydroxyacyl-CoA dehydrogenase: HO273_01830.
* 3-Oxooctanoyl-CoA <=> Hexanoyl-CoA + Acetyl-CoA. Hexanoyl-CoA + Acetyl-CoA <=> CoA + 3-Oxooctanoyl-CoA (R04747, EC 2.3.1.16). Catalysed by acetyl-CoA acyltransferase: HO273_01825.
* (S)-Hydroxyhexanoyl-CoA <=> 3-Oxohexanoyl-CoA. (S)-Hydroxyhexanoyl-CoA + NAD+ <=> 3-Oxohexanoyl-CoA + NADH + H+ (R04748, EC 1.1.1.35). Catalysed by 3-hydroxyacyl-CoA dehydrogenase: HO273_01830.
* 3-Oxohexanoyl-CoA <=> Butanoyl-CoA + Acetyl-CoA. Acetyl-CoA + Butanoyl-CoA <=> CoA + 3-Oxohexanoyl-CoA (R01177, EC 2.3.1.16). Catalysed by acetyl-CoA acyltransferase: HO273_01825.
* (S)-3-Hydroxybutanoyl-CoA <=> Acetoacetyl-CoA. (S)-3-Hydroxybutanoyl-CoA + NAD+ <=> Acetoacetyl-CoA + NADH + H+ (R01975, EC 1.1.1.35). Catalysed by 3-hydroxyacyl-CoA dehydrogenase: HO273_01830.
* Acetoacetyl-CoA <=> Acetyl-CoA. 2 Acetyl-CoA <=> CoA + Acetoacetyl-CoA (R00238, EC 2.3.1.16). Catalysed by acetyl-CoA acyltransferase: HO273_01825.
* Hexadecanoic acid <=> Palmitoyl-CoA. ATP + Hexadecanoic acid + CoA <=> AMP + Palmitoyl-CoA + Diphosphate (R01280, EC 6.2.1.3). Catalysed by long-chain-fatty-acid---CoA ligase: HO273_05970.
* Fatty acid => omega-Hydroxy fatty acid. Fatty acid + Oxygen + 2 Reduced rubredoxin + 2 H+ <=> omega-Hydroxy fatty acid + 2 Oxidized rubredoxin + H2O (R01347, EC 1.14.15.3). Catalysed by alkane 1-monooxygenase: HO273_12195.
* Reduced rubredoxin + Alkane => Primary alcohol + Oxidized rubredoxin. Alkane + 2 Reduced rubredoxin + Oxygen + 2 H+ <=> 2 Oxidized rubredoxin + Primary alcohol + H2O (R02281, EC 1.14.15.3). Catalysed by alkane 1-monooxygenase: HO273_12195.

Modules complete in this genome:
* beta-Oxidation, acyl-CoA synthesis (M00086)
